L-leucine biosynthesis in Winogradskyella ouciana

Class: Amino-acid biosynthesis. Proteins placed by automatic annotation (unreviewed entries).

Sub-pathway: L-leucine from 3-methyl-2-oxobutanoate
Step 2 of 4: 3-isopropylmalate dehydratase (EC 4.2.1.33). Genes: leuD (F1003_09110, A0A7K1GCP6), leuC (F1003_09105, A0A7K1GDA1)
  (2R,3S)-3-isopropylmalate = (2S)-2-isopropylmalate [RHEA:32287]
Step 3 of 4: 3-isopropylmalate dehydrogenase (EC 1.1.1.85). Genes: leuB (F1003_09115, A0A7K1GD67)
  (2R,3S)-3-isopropylmalate + NAD(+) = 4-methyl-2-oxopentanoate + CO2 + NADH [RHEA:32271]
Step 4 of 4: branched-chain-amino-acid transaminase (EC 2.6.1.42). Genes: F1003_15240 (A0A7K1GG52)
  L-isoleucine + 2-oxoglutarate = (S)-3-methyl-2-oxopentanoate + L-glutamate [RHEA:24801]
  L-leucine + 2-oxoglutarate = 4-methyl-2-oxopentanoate + L-glutamate [RHEA:18321]
  L-valine + 2-oxoglutarate = 3-methyl-2-oxobutanoate + L-glutamate [RHEA:24813]
Step 4 of 4: branched-chain-amino-acid transaminase (EC 2.6.1.42). Genes: F1003_14085 (A0A7K1GFI3)
  L-valine + 2-oxoglutarate = 3-methyl-2-oxobutanoate + L-glutamate [RHEA:24813]
  L-leucine + 2-oxoglutarate = 4-methyl-2-oxopentanoate + L-glutamate [RHEA:18321]
  L-isoleucine + 2-oxoglutarate = (S)-3-methyl-2-oxopentanoate + L-glutamate [RHEA:24801]
